CTP biosynthesis via de novo pathway in Pseudomonas poae

Class: Pyrimidine metabolism. Proteins placed by automatic annotation (unreviewed entries).

Sub-pathway: UDP from UMP (UMPK route)
Step 1 of 1: UMP kinase (EC 2.7.4.22). Genes: pyrH (CQZ99_08475, A0A2S9EV25)
  UMP + ATP = UDP + ADP [RHEA:24400]

Sub-pathway: CTP from UDP
Step 2 of 2: CTP synthase (glutamine hydrolyzing) (EC 6.3.4.2). Genes: CQZ99_04280 (A0A2S9EYE6)
  UTP + L-glutamine + ATP + H2O = CTP + L-glutamate + ADP + phosphate + 2 H(+) [RHEA:26426]
Step 2 of 2: CTP synthase (glutamine hydrolyzing) (EC 6.3.4.2). Genes: pyrG (CQZ99_08395, A0A2S9EVB7)
  UTP + L-glutamine + ATP + H2O = CTP + L-glutamate + ADP + phosphate + 2 H(+) [RHEA:26426]
  L-glutamine + H2O = L-glutamate + NH4(+) [RHEA:15889]
  UTP + NH4(+) + ATP = CTP + ADP + phosphate + 2 H(+) [RHEA:16597]
